superpathway of histidine, purine, and pyrimidine biosynthesis in Penicillium steckii
Subsystem of Psteckii (Penicillium-GEMs), a genome-scale metabolic model of Penicillium steckii. It holds 8 reactions and 9 genes.
The model file names no subsystems; reactions are grouped by the subsystem or pathway that their identifiers have in BiGG, VMH, KEGG or MetaCyc, so a group may be only a fragment of its pathway.

- carbamoyl phosphate + L-aspartate → phosphate + H+ + N-carbamoyl-L-aspartate in the CCO-CYTOSOL. no name ENZRXN66-580, encoded by PENSP13T00000007954.
- N-carbamoyl-L-aspartate + H+ → H2O + (S)-dihydroorotate in the CCO-CYTOSOL. no name ENZRXN66-204, encoded by PENSP13T00000007954.
- D-ribose 5-phosphate + ATP ⇌ AMP + 5-phospho-alpha-D-ribose 1-diphosphate + H+ in the CCO-CYTOSOL. no name ENZRXN66-5784, encoded by PENSP13T00000008318 or PENSP13T00000007244 or PENSP13T00000007792.
- 5-phospho-alpha-D-ribose 1-diphosphate + orotate → diphosphate + orotidine 5'-phosphate in the CCO-CYTOSOL. no name ENZRXN3O-1475, encoded by PENSP13T00000007027.
- H+ + orotidine 5'-phosphate → UMP + CO2 in the CCO-CYTOSOL. no name ENZRXN3O-1101, encoded by PENSP13T00000005596.
- UMP + ATP → UDP + ADP in the CCO-CYTOSOL. no name ENZRXN-18493, encoded by PENSP13T00000005256.
- ATP + UDP → ADP + UTP in the CCO-CYTOSOL. no name ENZRXN66-2249, encoded by PENSP13T00000002482.
- L-glutamine + UTP + H2O + ATP → 2 H+ + L-glutamate + phosphate + ADP + CTP in the CCO-CYTOSOL. no name ENZRXN66-367, encoded by PENSP13T00000004439.